Synthesis and degradation of ketone bodies in Actibacterium sp. EMB200-NS6
Subsystem of KBase model GCF_001305615.1, a genome-scale metabolic model of Actibacterium sp. EMB200-NS6. It holds 3 reactions and 5 genes.
The model file names no subsystems; reactions are grouped by the subsystem or pathway that their identifiers have in BiGG, VMH, KEGG or MetaCyc, so a group may be only a fragment of its pathway.

1. (R)-3-Hydroxybutanoate:NAD+ oxidoreductase (rxn00992_c0), EC 1.1.1.30
   NAD + (R)-3-Hydroxybutanoate <-> NADH + H+ + Acetoacetate  (cytosol)
   Genes: TQ29_RS03200 and TQ29_RS08810
   KEGG R01361

2. succinyl-CoA:acetoacetate CoA-transferase (rxn00290_c0), EC 2.8.3.5
   Succinyl-CoA + Acetoacetate <-> Succinate + Acetoacetyl-CoA  (cytosol)
   Genes: TQ29_RS05420 or TQ29_RS05425
   KEGG R00410

3. (S)-3-hydroxy-3-methylglutaryl-CoA acetoacetate-lyase (acetyl-CoA-forming) (rxn00991_c0), EC 4.1.3.4
   HMG-CoA <-> Acetyl-CoA + Acetoacetate  (cytosol)
   Genes: TQ29_RS19115
   KEGG R01360